Organism: Oryza barthii. Proteins placed by automatic annotation (unreviewed entries).

Other members. Genes: OBART03G37730 (A0A0D3FQA4)

Pathway: FAD biosynthesis (cofactor biosynthesis) in Oryza barthii.
